Organism: Secundilactobacillus paracollinoides. Proteins placed by automatic annotation (unreviewed entries).

Sub-pathway: L-seryl-tRNA(Sec) from L-serine and tRNA(Sec)
Step 1 of 1: serine--tRNA ligase (EC 6.1.1.11). Genes: serS (AYR63_09565, A0A1B2IZE8)
  tRNA(Ser) + L-serine + ATP = L-seryl-tRNA(Ser) + AMP + diphosphate + H(+) [RHEA:12292]
  tRNA(Sec) + L-serine + ATP = L-seryl-tRNA(Sec) + AMP + diphosphate + H(+) [RHEA:42580]

Pathway: selenocysteinyl-tRNA(Sec) biosynthesis (aminoacyl-trna biosynthesis) in Secundilactobacillus paracollinoides.
